Sinorhizobium fredii CCBAU45436 (sshameer/Sorghum), a genome-scale metabolic model of Ensifer fredii: subsystems with one or two reactions

Sulfur Metabolism; Symbiosis
- L-Cysteine => sulfur atom + L-Alanine in the cytosol. sulphur atom for Fe–S cluster biogenesis (EC 2.8.1.7), encoded by COBRAProtein80.
- 4 sulfur atom + 4 Fe2+ => Iron sulfur cluster in the cytosol. Iron-sulfur cluster assembly, encoded by COBRAProtein27.

Alanine, Aspartate and Glutamate metabolism; Pyrimidine Metabolism
- nitrogen [extracellular space] <=> nitrogen [cytosol]. Nitrogen diffusion, spontaneous (no gene).
- (S)-3-Hydroxybutanoyl-CoA <=> H2O + Crotonoyl-CoA in the cytosol. 3-hydroxyacyl-CoA dehydratase (3-hydroxybutanoyl-CoA) (EC 4.2.1.17), encoded by COBRAProtein474 or COBRAProtein372 or COBRAProtein176 or COBRAProtein536.

Valine, Leucine and Isoleucine Degradation
- ATP + Adenosyl cobinamide => H+ + ADP + Adenosyl cobinamide phosphate in the cytosol. Adenosyl cobinamide kinase (EC 2.7.1.156), encoded by COBRAProtein189.
- ADP + Phosphoenolpyruvate => ATP + Pyruvate in the cytosol. pyruvate kinase (EC 2.7.1.40), encoded by COBRAProtein237.

Nitrogen Metabolism; Symbiosis
- 16 ATP + 16 H2O + 8 ferredoxin (reduced) 2[4Fe-4S] + nitrogen => 8 H+ + 16 orthophosphate + 16 ADP + 8 ferredoxin (oxidized) 2[4Fe-4S] + 2 fixedNH3 + H2 in the cytosol. nitrogenase (EC 1.18.6.1), encoded by COBRAProtein387 and COBRAProtein380 and COBRAProtein381 and COBRAProtein379 and COBRAProtein378 and COBRAProtein110 and COBRAProtein109 and COBRAProtein377 and COBRAProtein382.

Arginine biosynthesis; Arginine and Proline Metabolism
- H2O + L-Arginine => Ornithine + Urea in the cytosol. arginase (EC 3.5.3.1), encoded by COBRAProtein269.

Aminoacyl-tRNA biosynthesis
- ATP + H+ + L-Proline + tRNA(Pro) => pyrophosphate + AMP + L-Prolyl-tRNA(Pro) in the cytosol. Prolyl-tRNA synthetase (EC 6.1.1.15), encoded by COBRAProtein16.

Symbiosis
- ATP + Iron sulfur cluster + orthophosphate + Nicotinate + Pyridoxine + Adenosylcobalamin + Magnesium + Homocitrate + MoO4 + HemeO + Thiamine + Oxidized glutathione + Zn2+ => Symbiotic_Cofactors in the cytosol. Symbiosis cofactors, spontaneous (no gene).
- 0.816793 Hexadecanoate (n-C16:0) [cytosol] + 0.816793 Uracil [cytosol] + 0.816793 L-Aspartate [cytosol] + 0.816793 L-Isoleucine [cytosol] + 0.816793 L-Alanine [cytosol] + 0.816793 Adenine [cytosol] + 0.816793 L-Arginine [cytosol] + 0.816793 L-Valine [cytosol] + 0.816793 Glycogen C6H10O5 [cytosol] + 0.816793 fixedNH3 [cytosol] + 0.00816793 Symbiotic_Cofactors [cytosol] + 0.816793 poly-b-hydroxybutyrate [cytosol] <=> 0.816793 L-Alanine [extracellular space] + 0.816793 L-Aspartate [extracellular space] + 0.816793 fixedNH3 [extracellular space] + 0.816793 glycogen n-1 [cytosol] + Symbiotic product) [cytosol]. Symbiosis reaction, no gene assigned.

PHB synthesis; Butanoate metabolism; Glyoxylate and dicarboxylate metabolism
- H+ + Acetoacetyl-CoA + NADPH <=> NADP+ + (R)-3-Hydroxybutanoyl-CoA in the cytosol. acetoacetyl-CoA reductase (EC 1.1.1.36), encoded by COBRAProtein305. extracted_from_iOR363

PHB synthesis; Butanoate metabolism
- H2O + (R)-3-((R)-3-Hydroxybutanoyloxy)butanoate <=> H+ + 2 (R)-3-Hydroxybutanoate in the cytosol. hydroxybutyrate-dimer hydrolase; (EC 3.1.1.22), no gene assigned. extracted_from_iOR363

PHB synthesis; Valine, leucine and isoleucine degradation; Butanoate metabolism
- ATP + H+ + CoA + Acetoacetate => pyrophosphate + Acetoacetyl-CoA + AMP in the cytosol. Demand reaction Symbiotic product (EC 6.2.1.16), encoded by COBRAProtein323. extracted_from_iOR363
- Succinyl-CoA + Acetoacetate <=> Acetoacetyl-CoA + Succinate in the cytosol. 3-oxoacid CoA-transferase (EC 2.8.3.5), no gene assigned. extracted_from_iOR363

Pyruvate metabolism
- NADP+ + L-Malate => NADPH + CO2 + Pyruvate in the cytosol. Malate NADP oxidoreductase (EC 1.1.1.40), encoded by COBRAProtein247.

Glycogen synthesis
- H+ + orthophosphate + Glycogen C6H10O5 <=> D-Glucose 1-phosphate + glycogen n-1 in the cytosol. Glycogen phosphorylase (EC 2.4.1.1), no gene assigned.

Arginine biosynthesis; Alanine, aspartate and glutamate metabolism
- H2O + L-Glutamate + NAD+ <=> 2 H+ + Ammonia + NADH + 2-Oxoglutarate in the cytosol. L-Glutamate:NAD oxidoreductase (EC 1.4.1.2, 1.4.1.3), encoded by COBRAProtein316.
- H2O + L-Glutamate + NADP+ <=> 2 H+ + Ammonia + NADPH + 2-Oxoglutarate in the cytosol. L-Glutamate:NADP oxidoreductase (EC 1.4.1.4, 1.4.1.3), encoded by COBRAProtein448.